Target: Mybbp1a
Organism: Mus musculus (translated from human by orthology)
Identifier: Q7TPV4
Protein name: Myb-binding protein 1A

Regulation collected from pathway and interaction resources:
1. Atr acts on Mybbp1a [SPIKE; PMID 18077418]
2. Aurkb (Aurora kinase B) acts on Mybbp1a [HPRD, PhosphoSite, SIGNOR, iPTMnet, phosphoELM; PMID 20177074]
3. Map3k14 (Mitogen-activated protein kinase kinase kinase 14) acts on Mybbp1a [PhosphoPoint, SPIKE; PMID 14743216]
4. Mn1 (Transcriptional activator MN1) activates Mybbp1a [SIGNOR; PMID 12569362]
5. Signalling regulators without a cited paper, each acts on Mybbp1a: Aurka, Chek1 [HPRD, PhosphoSite, iPTMnet, phosphoELM]; Mapk1 [iPTMnet]
6. Foxp3 (Forkhead box protein P3) regulates transcription of Mybbp1a [HTRIdb; PMID 20554955]
7. Phosphorylation at Ser1280 by Mapk1 [PhosphoSite]
8. Phosphorylation at Ser1303 by Aurkb [HPRD, PhosphoSite, SIGNOR, phosphoELM; PMID 20177074]; Aurka [HPRD, PhosphoSite, phosphoELM]
9. Phosphorylation at Ser1318 by Aurkb [HPRD, PhosphoSite, SIGNOR, phosphoELM; PMID 20177074]; Aurka [HPRD, PhosphoSite, phosphoELM]
10. Phosphorylation at Ser1325 by Chek1 [HPRD, PhosphoSite, phosphoELM]
11. Binding partners, no direction known: App [HINT, InnateDB; PMID 21244100, 21832049]; Ar [HPRD, SPIKE; PMID 10607837, 11779876, 16713569]; Ddx56 [HINT, SPIKE; PMID 17353931, 33961781]; Dhx30 [HINT, HPRD, SPIKE; PMID 17255935, 33961781]; Lyar [HINT, SPIKE; PMID 17353931, 33961781]; Nr2e3 [HPRD, SPIKE; PMID 17255935]